Pentose phosphate pathway in Flavobacterium bomense

Class: Carbohydrate degradation. Proteins placed by automatic annotation (unreviewed entries).

Sub-pathway: D-glyceraldehyde 3-phosphate and beta-D-fructose 6-phosphate from D-ribose 5-phosphate and D-xylulose 5-phosphate (non-oxidative stage)
Step 2 of 3: transaldolase (EC 2.2.1.2). Genes: fsa (EKL98_09900, A0A432CLS6)
  D-sedoheptulose 7-phosphate + D-glyceraldehyde 3-phosphate = D-erythrose 4-phosphate + beta-D-fructose 6-phosphate [RHEA:17053]

Sub-pathway: D-ribulose 5-phosphate from D-glucose 6-phosphate (oxidative stage)
Step 1 of 3: glucose-6-phosphate dehydrogenase (NADP(+)) (EC 1.1.1.49); glucose-6-phosphate dehydrogenase [NAD(P)(+)] (EC 1.1.1.363). Genes: zwf (EKL98_02900, A0A432CQ38)
  D-glucose 6-phosphate + NADP(+) = 6-phospho-D-glucono-1,5-lactone + NADPH + H(+) [RHEA:15841]
Step 2 of 3: 6-phosphogluconolactonase (EC 3.1.1.31). Genes: pgl (EKL98_02895, A0A3S0PXW7)
  6-phospho-D-glucono-1,5-lactone + H2O = 6-phospho-D-gluconate + H(+) [RHEA:12556]
Step 3 of 3: phosphogluconate dehydrogenase (NADP(+)-dependent, decarboxylating) (EC 1.1.1.44). Genes: gndA (EKL98_02905, A0A432CQH9)
  6-phospho-D-gluconate + NADP(+) = D-ribulose 5-phosphate + CO2 + NADPH [RHEA:10116]
